Carbon fixation in photosynthetic organisms - Brachyspira intermedia
KEGG pathway bip00710
Organism: Brachyspira intermedia (Prokaryotes > Bacteria > Spirochaetota > Brachyspira)
The steps and any description are KEGG's general ones. This genome's genes are matched to them by orthology.
Class: Metabolism > Energy metabolism

## CAM (Crassulacean acid metabolism), light (module M00169, complete in this genome)
1. (S)-Malate <=> Pyruvate + CO2. (S)-Malate + NADP+ <=> Pyruvate + CO2 + NADPH + H+ (R00216, EC 1.1.1.40). Catalysed by malate dehydrogenase (oxaloacetate-decarboxylating)(NADP+): mdh (Bint_0230).
2. Pyruvate => Phosphoenolpyruvate. ATP + Pyruvate + Orthophosphate <=> AMP + Phosphoenolpyruvate + Diphosphate (R00206, EC 2.7.9.1). Catalysed by pyruvate, orthophosphate dikinase: ppsA2 (Bint_0666).

## Reductive pentose phosphate cycle (Calvin cycle) (module M00165, partly present)
1. CO2 + D-Ribulose 1,5-bisphosphate => 3-Phospho-D-glycerate. Reaction R00024. No gene is listed for this step.
2. 3-Phospho-D-glycerate => 3-Phospho-D-glyceroyl phosphate. ATP + 3-Phospho-D-glycerate <=> ADP + 3-Phospho-D-glyceroyl phosphate (R01512, EC 2.7.2.3). Catalysed by phosphoglycerate kinase: pgk (Bint_2869).
3. 3-Phospho-D-glyceroyl phosphate => D-Glyceraldehyde 3-phosphate. D-Glyceraldehyde 3-phosphate + Orthophosphate + NAD+ <=> 3-Phospho-D-glyceroyl phosphate + NADH + H+ (R01061, EC 1.2.1.12). Catalysed by glyceraldehyde 3-phosphate dehydrogenase (phosphorylating): Bint_2868.
4. D-Glyceraldehyde 3-phosphate <=> Glycerone phosphate (R01015, EC 5.3.1.1). Catalysed by triosephosphate isomerase (TIM): tpiA (Bint_0610).
5. D-Glyceraldehyde 3-phosphate + Glycerone phosphate => D-Fructose 1,6-bisphosphate. D-Fructose 1,6-bisphosphate <=> Glycerone phosphate + D-Glyceraldehyde 3-phosphate (R01068, EC 4.1.2.13). Catalysed by fructose-bisphosphate aldolase, class II: Bint_1785.
6. D-Fructose 1,6-bisphosphate => D-Fructose 6-phosphate. D-Fructose 1,6-bisphosphate + H2O <=> D-Fructose 6-phosphate + Orthophosphate (R00762, EC 3.1.3.11). Catalysed by fructose-1,6-bisphosphatase III: Bint_2853.
7. D-Fructose 6-phosphate + D-Glyceraldehyde 3-phosphate <=> D-Erythrose 4-phosphate + D-Xylulose 5-phosphate (R01067, EC 2.2.1.1). Catalysed by transketolase: tkt' (Bint_1908), tkt (Bint_1909).
8. D-Erythrose 4-phosphate + Glycerone phosphate => Sedoheptulose 1,7-bisphosphate. Sedoheptulose 1,7-bisphosphate <=> Glycerone phosphate + D-Erythrose 4-phosphate (R01829, EC 4.1.2.13). Catalysed by fructose-bisphosphate aldolase, class II: Bint_1785.
9. From the product of step 7: D-Erythrose 4-phosphate + D-Fructose 6-phosphate => Sedoheptulose 7-phosphate + D-Glyceraldehyde 3-phosphate. Sedoheptulose 7-phosphate + D-Glyceraldehyde 3-phosphate <=> D-Erythrose 4-phosphate + D-Fructose 6-phosphate (R08575, EC 2.2.1.2). Catalysed by transaldolase: Bint_2736.
10. From the product of step 8: Sedoheptulose 1,7-bisphosphate => Sedoheptulose 7-phosphate. Reaction R01845. No gene is listed for this step.
11. Sedoheptulose 7-phosphate + D-Glyceraldehyde 3-phosphate <=> D-Ribose 5-phosphate + D-Xylulose 5-phosphate (R01641, EC 2.2.1.1). Catalysed by transketolase: tkt', tkt.
12. D-Ribose 5-phosphate <=> D-Ribulose 5-phosphate (R01056, EC 5.3.1.6). Catalysed by ribose 5-phosphate isomerase B: rplB (Bint_2069).
13. From the product of step 11: D-Xylulose 5-phosphate => D-Ribulose 5-phosphate. D-Ribulose 5-phosphate <=> D-Xylulose 5-phosphate (R01529, EC 5.1.3.1). Catalysed by ribulose-phosphate 3-epimerase: rpe (Bint_0890).
14. D-Ribulose 5-phosphate => D-Ribulose 1,5-bisphosphate. Reaction R01523. No gene is listed for this step.

## Modules complete in this genome
CAM (Crassulacean acid metabolism), light (M00169)
